# RNA processing > messenger ribonucleoparticle (mRNP) export > TREX/THO mRNP trafficking complex > THO subcomplex > component THOC6

Organism: Citrus clementina
Source: MapMan bin assignment (PLAZA 5.0)

Genes assigned to this bin (1):
- LOC18056069 (THO complex subunit 6)

Identifier: 16.10.1.1.5
Parent bin: RNA processing > messenger ribonucleoparticle (mRNP) export > TREX/THO mRNP trafficking complex > THO subcomplex
